# Cell cycle organisation > cell cycle control > cyclin-dependent regulation > cyclin activities > cyclin (CYCD)

Organism: Fragaria vesca
Source: MapMan bin assignment (PLAZA 5.0)

Genes assigned to this bin (12):
- FvH4_1g17530
- FvH4_1g16680
- FvH4_2g33190
- FvH4_2g05460
- FvH4_6g13230
- FvH4_4g34970
- FvH4_2g33760
- FvH4_3g03720
- FvH4_5g35800
- FvH4_6g44360
- FvH4_2g03630
- FvH4_1g19970

Identifier: 13.1.1.1.4
Parent bin: Cell cycle organisation > cell cycle control > cyclin-dependent regulation > cyclin activities
